Siroheme biosynthesis in Eikenella longinqua

Class: Porphyrin-containing compound metabolism. Proteins placed by automatic annotation (unreviewed entries).

Sub-pathway: precorrin-2 from uroporphyrinogen III
Step 1 of 1: uroporphyrinogen-III C-methyltransferase (EC 2.1.1.107); sirohydrochlorin ferrochelatase (EC 4.99.1.4); precorrin-2 dehydrogenase (EC 1.3.1.76). Genes: cysG (A7P95_05795, A0A1A9RVU8)
  uroporphyrinogen III + 2 S-adenosyl-L-methionine = precorrin-2 + 2 S-adenosyl-L-homocysteine + H(+) [RHEA:32459]
  siroheme + 2 H(+) = sirohydrochlorin + Fe(2+) [RHEA:24360]
  precorrin-2 + NAD(+) = sirohydrochlorin + NADH + 2 H(+) [RHEA:15613]
